Organism: Daucus carota
Source: MapMan bin assignment (PLAZA 5.0)

Genes assigned to this bin (2):
- DCAR_025730
- DCAR_010897

MapMan bin: DNA damage response > nucleotide excision repair (NER) > global genome nucleotide excision repair (GG-NER) > multifunctional centrin (CEN1/2)
Identifier: 14.6.1.1
Parent bin: DNA damage response > nucleotide excision repair (NER) > global genome nucleotide excision repair (GG-NER)
